Gut microbiome atlas model msp_0848: Cyanoamino acid metabolism
Organism: unclassified Lachnospiraceae (metagenomic species pangenome msp_0848)
9 reactions.
The model file names no subsystems; reactions are grouped by the subsystem or pathway that their identifiers have in BiGG, VMH, KEGG or MetaCyc, so a group may be only a fragment of its pathway.

1. L-Asparagine hydro-lyase (rxn00937), EC 4.2.1.65
   L-Asparagine => H2O + L-3-Cyanoalanine  (cytosol)

2. 3-Cyano-L-alanine aminohydrolase (rxn00343), EC 3.5.5.4
   2 H2O + L-3-Cyanoalanine <=> NH3 + L-Aspartate  (cytosol)

3. (5-Glutamyl)-peptide:amino-acid 5-glutamyltransferase (rxn02791), EC 2.3.2.2
   L-Glutamate + L-3-Cyanoalanine <=> H2O + gamma-Glutamyl-beta-cyanoalanine  (cytosol)

4. gamma-Amino-gamma-cyanobutanoate aminohydrolase (rxn01377), EC 3.5.5.1
   NH3 + L-Glutamate => 2 H2O + H+ + 4-Amino-4-cyanobutanoic acid  (cytosol)

5. amygdalin beta-glucosidase (rxn02139), EC 3.2.1.117
   H2O + (R)-Amygdalin => D-Glucose + (R)-Prunasin  (cytosol)

6. (R)-Prunasin beta-D-glucohydrolase (rxn01860), EC 3.2.1.118
   H2O + (R)-Prunasin => D-Glucose + Mandelonitrile  (cytosol)

7. alpha-Aminopropiononitrile aminohydrolase (rxn02525), EC 3.5.5.1
   NH3 + Alanine => 2 H2O + H+ + alpha-Aminopropiononitrile  (cytosol)

8. nitrilase (rxn09519), EC 3.5.5.1
   NH3 + L-Alanine => 2 H2O + H+ + alpha-Aminopropiononitrile  (cytosol)

9. gamma-Glutamyl-beta-aminopropiononitrile amidohydrolase (rxn14123), EC 2.3.2.2
   L-Glutamate + 3-Aminopropiononitrile <=> H2O + gamma-Glutamyl-3-aminopropiononitrile  (cytosol)